A KEGG organism pathway
Organism: Roseburia intestinalis XB6B4 (Prokaryotes > Bacteria > Clostridia > Roseburia)
Projected from a reference pathway through KEGG orthologs, so not all of it need apply to this organism.

[Genes]
  RO1_04040: protein translocase subunit secF/protein translocase subunit secD [K12257]
  RO1_20180: protein translocase subunit secE/sec61 gamma [K03073]
  RO1_02110: protein translocase subunit secY/sec61 alpha [K03076]
  RO1_05190: protein translocase subunit yajC [K03210]
  RO1_24410: membrane protein insertase, YidC/Oxa1 family, C-terminal domain [K03217]
  RO1_34460: protein translocase subunit secA [K03070; EC 7.4.2.8]
  RO1_22780: signal recognition particle-docking protein FtsY [K03110]
  RO1_22820: signal recognition particle protein [K03106; EC 3.6.5.4]

The pathway described above: Bacterial secretion system - Roseburia intestinalis XB6B4
KEGG pathway rix03070
Class: Environmental Information Processing > Membrane transport
